A KEGG organism pathway
Organism: Streptomyces roseicoloratus (Prokaryotes > Bacteria > Actinomycetota > Streptomyces)
The steps and any description are KEGG's general ones. This genome's genes are matched to them by orthology.

Reaction sequence 1 (genes listed for only part of it):
1) Acetyl-CoA <=> Malonyl-CoA. Reaction R00742. No gene is listed for this step.
2) Malonyl-CoA => Malonyl-[acyl-carrier protein]. Malonyl-CoA + Acyl-carrier protein <=> CoA + Malonyl-[acyl-carrier protein] (R01626, EC 2.3.1.39). Catalysed by [acyl-carrier-protein] S-malonyltransferase: RGF97_23815.
3) From the substrate of step 1: Acetyl-CoA => Acetyl-[acyl-carrier protein]. Reaction R01624. No gene is listed for this step.
4) Acetyl-[acyl-carrier protein] + Malonyl-[acyl-carrier protein] => Acetoacetyl-[acp]. Acetyl-[acyl-carrier protein] + Malonyl-[acyl-carrier protein] <=> Acetoacetyl-[acp] + CO2 + Acyl-carrier protein (R04355, EC 2.3.1.179). Catalysed by 3-oxoacyl-[acyl-carrier-protein] synthase II: fabF (RGF97_23800).
* Alternative to steps 3-4: Acetyl-CoA + Malonyl-[acyl-carrier protein] => Acetoacetyl-[acp]. Acetyl-CoA + Malonyl-[acyl-carrier protein] <=> Acetoacetyl-[acp] + CoA + CO2 (R10707, EC 2.3.1.180). Catalysed by 3-oxoacyl-[acyl-carrier-protein] synthase III: RGF97_23810.

Further reactions:
* Acetoacetyl-[acp] <=> (3R)-3-Hydroxybutanoyl-[acyl-carrier protein]. (3R)-3-Hydroxybutanoyl-[acyl-carrier protein] + NADP+ <=> Acetoacetyl-[acp] + NADPH + H+ (R04533, EC 1.1.1.100). Catalysed by 3-oxoacyl-[acyl-carrier protein] reductase: RGF97_03355, RGF97_04700, RGF97_06475, RGF97_07515, RGF97_19485, fabG (RGF97_26945), fabG (RGF97_29410).
* Butyryl-[acp] + Malonyl-[acyl-carrier protein] => 3-Oxohexanoyl-[acp]. Butyryl-[acp] + Malonyl-[acyl-carrier protein] <=> 3-Oxohexanoyl-[acp] + CO2 + Acyl-carrier protein (R04952, EC 2.3.1.179). Catalysed by 3-oxoacyl-[acyl-carrier-protein] synthase II: fabF.
* 3-Oxohexanoyl-[acp] <=> (3R)-3-Hydroxyhexanoyl-[acyl-carrier protein]. (3R)-3-Hydroxyhexanoyl-[acyl-carrier protein] + NADP+ <=> 3-Oxohexanoyl-[acp] + NADPH + H+ (R04953, EC 1.1.1.100). Catalysed by 3-oxoacyl-[acyl-carrier protein] reductase: RGF97_03355, RGF97_04700, RGF97_06475, RGF97_07515, RGF97_19485, fabG.
* Hexanoyl-[acp] + Malonyl-[acyl-carrier protein] => 3-Oxooctanoyl-[acp]. Hexanoyl-[acp] + Malonyl-[acyl-carrier protein] <=> 3-Oxooctanoyl-[acp] + CO2 + Acyl-carrier protein (R04957, EC 2.3.1.179). Catalysed by 3-oxoacyl-[acyl-carrier-protein] synthase II: fabF.
* 3-Oxooctanoyl-[acp] <=> (3R)-3-Hydroxyoctanoyl-[acyl-carrier protein]. (3R)-3-Hydroxyoctanoyl-[acyl-carrier protein] + NADP+ <=> 3-Oxooctanoyl-[acp] + NADPH + H+ (R04536, EC 1.1.1.100). Catalysed by 3-oxoacyl-[acyl-carrier protein] reductase: RGF97_03355, RGF97_04700, RGF97_06475, RGF97_07515, RGF97_19485, fabG.
* Octanoyl-[acp] + Malonyl-[acyl-carrier protein] => 3-Oxodecanoyl-[acp]. Octanoyl-[acp] + Malonyl-[acyl-carrier protein] <=> 3-Oxodecanoyl-[acp] + CO2 + Acyl-carrier protein (R04960, EC 2.3.1.179). Catalysed by 3-oxoacyl-[acyl-carrier-protein] synthase II: fabF.
* 3-Oxodecanoyl-[acp] <=> (3R)-3-Hydroxydecanoyl-[acyl-carrier protein]. (3R)-3-Hydroxydecanoyl-[acyl-carrier protein] + NADP+ <=> 3-Oxodecanoyl-[acp] + NADPH (R04534, EC 1.1.1.100). Catalysed by 3-oxoacyl-[acyl-carrier protein] reductase: RGF97_03355, RGF97_04700, RGF97_06475, RGF97_07515, RGF97_19485, fabG.
* Decanoyl-[acp] + Malonyl-[acyl-carrier protein] => 3-Oxododecanoyl-[acp]. Decanoyl-[acp] + Malonyl-[acyl-carrier protein] <=> 3-Oxododecanoyl-[acp] + CO2 + Acyl-carrier protein (R04963, EC 2.3.1.179). Catalysed by 3-oxoacyl-[acyl-carrier-protein] synthase II: fabF.
* 3-Oxododecanoyl-[acp] <=> (3R)-3-Hydroxydodecanoyl-[acyl-carrier protein]. (3R)-3-Hydroxydodecanoyl-[acyl-carrier protein] + NADP+ <=> 3-Oxododecanoyl-[acp] + NADPH + H+ (R04964, EC 1.1.1.100). Catalysed by 3-oxoacyl-[acyl-carrier protein] reductase: RGF97_03355, RGF97_04700, RGF97_06475, RGF97_07515, RGF97_19485, fabG.
* Dodecanoyl-[acyl-carrier protein] + Malonyl-[acyl-carrier protein] => 3-Oxotetradecanoyl-[acp]. Dodecanoyl-[acyl-carrier protein] + Malonyl-[acyl-carrier protein] <=> 3-Oxotetradecanoyl-[acp] + CO2 + Acyl-carrier protein (R04726, EC 2.3.1.179). Catalysed by 3-oxoacyl-[acyl-carrier-protein] synthase II: fabF.
* 3-Oxotetradecanoyl-[acp] <=> (3R)-3-Hydroxytetradecanoyl-[acyl-carrier protein]. (3R)-3-Hydroxytetradecanoyl-[acyl-carrier protein] + NADP+ <=> 3-Oxotetradecanoyl-[acp] + NADPH + H+ (R04566, EC 1.1.1.100). Catalysed by 3-oxoacyl-[acyl-carrier protein] reductase: RGF97_03355, RGF97_04700, RGF97_06475, RGF97_07515, RGF97_19485, fabG.
* Tetradecanoyl-[acp] + Malonyl-[acyl-carrier protein] => 3-Oxohexadecanoyl-[acp]. Tetradecanoyl-[acp] + Malonyl-[acyl-carrier protein] <=> 3-Oxohexadecanoyl-[acp] + CO2 + Acyl-carrier protein (R04968, EC 2.3.1.179). Catalysed by 3-oxoacyl-[acyl-carrier-protein] synthase II: fabF.
* 3-Oxohexadecanoyl-[acp] <=> (3R)-3-Hydroxypalmitoyl-[acyl-carrier protein]. (3R)-3-Hydroxypalmitoyl-[acyl-carrier protein] + NADP+ <=> 3-Oxohexadecanoyl-[acp] + NADPH + H+ (R04543, EC 1.1.1.100). Catalysed by 3-oxoacyl-[acyl-carrier protein] reductase: RGF97_03355, RGF97_04700, RGF97_06475, RGF97_07515, RGF97_19485, fabG.
* Hexadecanoic acid => Palmitoyl-CoA. ATP + Hexadecanoic acid + CoA <=> AMP + Palmitoyl-CoA + Diphosphate (R01280, EC 6.2.1.3). Catalysed by long-chain-fatty-acid---CoA ligase: RGF97_04130, RGF97_06795, RGF97_06800, RGF97_25320, RGF97_31815.
* Acyl-[acyl-carrier protein] + Malonyl-[acyl-carrier protein] => 3-Oxoacyl-[acyl-carrier protein]. Acyl-[acyl-carrier protein] + Malonyl-[acyl-carrier protein] <=> 3-Oxoacyl-[acyl-carrier protein] + CO2 + Acyl-carrier protein (R02768, EC 2.3.1.179). Catalysed by 3-oxoacyl-[acyl-carrier-protein] synthase II: fabF.
* 3-Oxoacyl-[acyl-carrier protein] <=> (3R)-3-Hydroxyacyl-[acyl-carrier protein]. (3R)-3-Hydroxyacyl-[acyl-carrier protein] + NADP+ <=> 3-Oxoacyl-[acyl-carrier protein] + NADPH + H+ (R02767, EC 1.1.1.100). Catalysed by 3-oxoacyl-[acyl-carrier protein] reductase: RGF97_03355, RGF97_04700, RGF97_06475, RGF97_07515, RGF97_19485, fabG.
* Hexadecanoyl-[acp] + Malonyl-[acyl-carrier protein] => 3-Oxostearoyl-[acp]. Hexadecanoyl-[acp] + Malonyl-[acyl-carrier protein] <=> 3-Oxostearoyl-[acp] + Acyl-carrier protein + CO2 (R07762, EC 2.3.1.179). Catalysed by 3-oxoacyl-[acyl-carrier-protein] synthase II: fabF.
* 3-Oxostearoyl-[acp] <=> (3R)-3-Hydroxyoctadecanoyl-[acyl-carrier protein]. 3-Oxostearoyl-[acp] + NADPH + H+ <=> (3R)-3-Hydroxyoctadecanoyl-[acyl-carrier protein] + NADP+ (R07763, EC 1.1.1.100). Catalysed by 3-oxoacyl-[acyl-carrier protein] reductase: RGF97_03355, RGF97_04700, RGF97_06475, RGF97_07515, RGF97_19485, fabG.
* Octadecanoyl-[acyl-carrier protein] => Oleoyl-[acyl-carrier protein]. Octadecanoyl-[acyl-carrier protein] + 2 Reduced ferredoxin + Oxygen + 2 H+ <=> Oleoyl-[acyl-carrier protein] + 2 Oxidized ferredoxin + 2 H2O (R03370, EC 1.14.19.2). Catalysed by acyl-[acyl-carrier protein] desaturase: RGF97_03855.
* Hexadecanoyl-[acp] => Hexadecenoyl-[acyl-carrier protein]. Hexadecanoyl-[acp] + 2 Reduced ferredoxin + Oxygen + 2 H+ <=> Hexadecenoyl-[acyl-carrier protein] + 2 Oxidized ferredoxin + 2 H2O (R08161, EC 1.14.19.2). Catalysed by acyl-[acyl-carrier protein] desaturase: RGF97_03855.
* Long-chain fatty acid => Long-chain acyl-CoA. ATP + Long-chain fatty acid + CoA <=> AMP + Diphosphate + Long-chain acyl-CoA (R00390, EC 6.2.1.3). Catalysed by long-chain-fatty-acid---CoA ligase: RGF97_04130, RGF97_06795, RGF97_06800, RGF97_25320, RGF97_31815.

Other genes on the map:
* RGF97_18175: acyl carrier protein [K02078]
* RGF97_23805: acyl carrier protein [K02078]
* RGF97_25950: SDR family oxidoreductase [K28220; EC 1.1.-.-]

Name of this pathway: Fatty acid biosynthesis - Streptomyces roseicoloratus
KEGG pathway sroc00061
Class: Metabolism > Lipid metabolism

Modules complete in this genome:
* beta-Oxidation, acyl-CoA synthesis (M00086)
